KDO(2)-lipid A biosynthesis in Rheinheimera nanhaiensis E407-8

Class: Glycolipid biosynthesis. Proteins placed by automatic annotation (unreviewed entries).

Sub-pathway: KDO(2)-lipid A from CMP-3-deoxy-D-manno-octulosonate and lipid IV(A)
Step 3 of 4: Kdo2-lipid IVA acyltransferase (EC 2.3.1.241). Genes: htrB (RNAN_1977, I1DY60)
  an alpha-Kdo-(2->4)-alpha-Kdo-(2->6)-lipid IVA + a fatty acyl-[ACP] = an alpha-Kdo-(2->4)-alpha-Kdo-(2->6)-(acyl)-lipid IVA + holo-[ACP] [RHEA:69396]

Not placed at a step:
Other members. Genes: acpP (RNAN_2948, I1E0V7)
